Pantothenate and CoA biosynthesis in Tsukamurella asaccharolytica
Subsystem of 2592067.3 (emmamglass/ProbioticsAndWomensHealth), a genome-scale metabolic model of Tsukamurella asaccharolytica. It holds 13 reactions and 19 genes.
The model file names no subsystems; reactions are grouped by the subsystem or pathway that their identifiers have in BiGG, VMH, KEGG or MetaCyc, so a group may be only a fragment of its pathway.
The model names genes by KEGG entries, such as tpr:Tpau_2863. These are probably homologs, not this organism's own genes.

1. Acetolactate Synthase (rxn33164_c), EC 2.2.1.6
   2 Pyruvate + H+ -> ALCTT + CO2  (cytosol)
   Genes: tpr:Tpau_2863 or tsm:ASU32_16155 or tsm:ASU32_11460

2. 2,3-Dihydroxy-3-Methylbutanoate:Nadp+ Oxidoreductase (Isomerizing) (rxn33637_c), EC 1.1.1.86
   NADPH + H+ + ALCTT <-> 2,3-Dihydroxy-isovalerate + NADP  (cytosol)
   Genes: tsm:ASU32_16145

3. 2,3-Dihydroxy-3-methylbutanoate hydro-lyase (rxn32553_c), EC 4.2.1.9
   2,3-Dihydroxy-isovalerate -> H2O + 3-Methyl-2-oxobutanoate  (cytosol)
   Genes: tsm:ASU32_16165

4. 3-CH3-2-OXOBUTANOATE-OH-CH3-XFER-RXN (rxn30578_c), EC 2.1.2.11
   H2O + 3-Methyl-2-oxobutanoate + 5-10-Methylenetetrahydrofolate <-> Tetrahydrofolate + 2-Dehydropantoate  (cytosol)
   Genes: tsm:ASU32_15045

5. (R)-Pantoate:NADP+ 2-oxidoreductase (rxn37906_c), EC 1.1.1.169
   Pantoate + NADP <-> 2-Dehydropantoate + NADPH + H+  (cytosol)
   Genes: aji:C0Z10_00595 or mnv:MNVI_36400

6. ATP:pantothenate 4'-phosphotransferase (rxn02128_c), EC 2.7.1.33, 2.7.1.34
   Pantetheine + ATP <-> Phosphopantetheine + ADP + H+  (cytosol)
   Genes: tsm:ASU32_05865 or tsm:ASU32_02985 or cms:CMS2660

7. Pantetheine-Phosphate Adenylyltransferase (rxn32643_c), EC 2.7.7.3
   ATP + Phosphopantetheine -> PPi + Dephospho-CoA  (cytosol)
   Genes: tsm:ASU32_08480

8. Dephospho-Coa Kinase (rxn33067_c), EC 2.7.1.24
   Dephospho-CoA + ATP -> ADP + CoA + H+  (cytosol)
   Genes: cyi:CBM981_2086 or tsm:ASU32_13315

9. ATP:pantothenate 4'-phosphotransferase (rxn12510_c), EC 2.7.1.33
   PAN + ATP <-> 4-phosphopantothenate + ADP + H+  (cytosol)
   Genes: tsm:ASU32_05865 or tsm:ASU32_02985 or cms:CMS2660

10. (R)-4'-Phosphopantothenate:L-Cysteine Ligase (rxn09177_c), EC 6.3.2.5
   4-phosphopantothenate + CTP + L-Cysteine -> PPi + CMP + 2 H+ + (R)-4'-Phosphopantothenoyl-L-cysteine  (cytosol)
   Genes: tsm:ASU32_14250

11. ATP:pantothenate 4'-phosphotransferase (rxn03047_c), EC 2.7.1.33
   N-Pantothenoylcysteine + ATP <-> (R)-4'-Phosphopantothenoyl-L-cysteine + ADP + H+  (cytosol)
   Genes: tsm:ASU32_05865 or tsm:ASU32_02985 or cms:CMS2660

12. N-[(R)-4'-Phosphopantothenoyl]-L-cysteine carboxy-lyase (rxn02341_c), EC 4.1.1.36
   (R)-4'-Phosphopantothenoyl-L-cysteine + H+ -> CO2 + Phosphopantetheine  (cytosol)
   Genes: tsm:ASU32_14250

13. CoA:apo-[acyl-carrier-protein] pantetheinephosphotransferase (rxn06023_c), EC 2.7.8.-, 2.7.8.7
   apo-ACP + CoA <-> Adenosine 3-5-bisphosphate + ACP  (cytosol)
   Genes: ahm:TL08_17625 or tsm:ASU32_12305 or tsm:ASU32_07440 or acad:UA74_21000